# Predicted complex MAT1A-MAT2A-MAT2B
Organism: Homo sapiens
Complex Portal accession: CPX-22449

Components:
MAT2A (S-adenosylmethionine synthase isoform type-2, UniProt P31153)
MAT1A (S-adenosylmethionine synthase isoform type-1, UniProt Q00266)
MAT2B (Methionine adenosyltransferase 2 subunit beta, UniProt Q9NZL9)

hu.MAP: huMAP3_01848.1
Evidence: machine learning method evidence used in automatic assertion (ECO:0008004)